# Vesicle trafficking > ER export trafficking > vesicle tethering > TRAPP-I tethering complex > component TRAPPC3/BET3

Organism: Setaria italica
Source: MapMan bin assignment (PLAZA 5.0)

Genes assigned to this bin (1):
- Seita.2G409800

Identifier: 22.1.3.1.3
Parent bin: Vesicle trafficking > ER export trafficking > vesicle tethering > TRAPP-I tethering complex
